A KEGG organism pathway
Organism: Salvelinus namaycush (lake trout) (Eukaryotes > Animals > Fishes > other Teleostei)
Projected from a reference pathway through KEGG orthologs, so not all of it need apply to this organism.

[Interactions and regulation (reference wiring, genes placed by orthology)]
- nectin1a group (nectin1a, 120041559 [NECTIN1], 120030757 [NECTIN2], si:ch73-22o12.1, 120022450 [NECTIN2], 120026916 [NECTIN2], 120018206 [NECTIN3], 120043703 [NECTIN3], 120028880 [NECTIN3], 120057499 [NECTIN3], 120020638 [NECTIN4], 120030242 [NECTIN4], 120049675 [NECTIN4], 120056063 [NECTIN4]) binds nectin1a group.
- nectin1a group activates 120020398 [PARD3]/120028005 [PARD3]/120055864 [PARD3].
- nectin1a group acts indirectly on src group (src, 120026609 [SRC], 120064659 [SRC], 120059156 [SRC]).
- src group activates farp2 by phosphorylation.
- src group acts indirectly on rac3b group (rac3b, 120030096 [RAC1], 120040646 [RAC1], 120040650 [RAC1], 120046821 [RAC1], 120032580 [RAC2], 120044645 [RAC2], 120034160 [RAC2], 120042789 [RAC3], 120044712 [RAC3], 120045718 [RAC3]).
- farp2 activates 120022191 [CDC42] group (120022191 [CDC42], 120048613 [CDC42], 120048723 [CDC42], 120027141 [CDC42], 120065151 [CDC42], 120059210 [CDC42], 120060785 [CDC42], 120061169 [CDC42]).
- 120022191 [CDC42] group activates 120031749 [WASL] group (120031749 [WASL], 120049898 [WASL], 120052380 [WASL], 120066626 [WASL]), 120058873 [WAS]/120061160 [WAS] and iqgap1.
- 120022191 [CDC42] group acts indirectly on rac3b group.
- 120031749 [WASL] group activates 120041380 [ACTB_G1] group (120041380 [ACTB_G1], 120043634 [ACTB_G1], 120038727 [ACTB_G1], 120042723 [ACTB_G1]).
- 120041380 [ACTB_G1] group binds actn1/120018314 [ACTN1_4]/120028814 [ACTN1_4], 120030070 [VCL]/120045574 [VCL]/120046740 [VCL], tjp1a group (tjp1a, tjp1b, 120025359 [TJP1], 120065974 [TJP1]) and ctnna1/120035090 [CTNNA]/120052780 [CTNNA].
- actn1/120018314 [ACTN1_4]/120028814 [ACTN1_4] binds 120051542 [LMO7]/120058170 [LMO7]/120064476 [LMO7] and ssx2ipa/120056001 [SSX2IP]/120054589 [SSX2IP].
- 120051542 [LMO7]/120058170 [LMO7]/120064476 [LMO7] binds 120019714 [AF6]/120024176 [AF6]/120060078 [AF6].
- 120019714 [AF6]/120024176 [AF6]/120060078 [AF6] binds nectin1a group.
- 120019714 [AF6]/120024176 [AF6]/120060078 [AF6] activates 120041380 [ACTB_G1] group.
- ssx2ipa/120056001 [SSX2IP]/120054589 [SSX2IP] binds 120019714 [AF6]/120024176 [AF6]/120060078 [AF6].
- ctnna1/120035090 [CTNNA]/120052780 [CTNNA] binds actn1/120018314 [ACTN1_4]/120028814 [ACTN1_4], 120030070 [VCL]/120045574 [VCL]/120046740 [VCL] and ctnnb1.
- 120030070 [VCL]/120045574 [VCL]/120046740 [VCL] binds 120017386 [SORBS1]/120046464 [SORBS1].
- 120017386 [SORBS1]/120046464 [SORBS1] binds 120019714 [AF6]/120024176 [AF6]/120060078 [AF6].
- 120058873 [WAS]/120061160 [WAS] activates 120041380 [ACTB_G1] group.
- iqgap1 activates 120041380 [ACTB_G1] group.
- rac3b group activates iqgap1 and the complex of wasf1 group (wasf1, wasf3b, 120022535 [WASF2], 120026949 [WASF2], 120019331 [WASF1], 120021099 [WASF3], 120021885 [WASF3], 120041400 [WASF3], zgc:109889, 120056646 [WASF3], 120050334 [WASF3], 120057582 [WASF3]) + 120030042 [BAIAP2] group (120030042 [BAIAP2], 120030940 [BAIAP2], 120043715 [BAIAP2], 120045975 [BAIAP2], 120047266 [BAIAP2], 120060841 [BAIAP2], 120060842 [BAIAP2]).
- The complex of wasf1 group + 120030042 [BAIAP2] group activates 120041380 [ACTB_G1] group.
- ctnnd1/120048086 [CTNND1]/120062288 [CTNND1] activates 120030096 [RAC1] group (rac3b, 120030096 [RAC1], 120040646 [RAC1], 120040650 [RAC1], 120046821 [RAC1], 120022191 [CDC42], 120048613 [CDC42], 120048723 [CDC42], 120027141 [CDC42], 120065151 [CDC42], 120059210 [CDC42], 120060785 [CDC42], 120061169 [CDC42], 120032580 [RAC2], 120044645 [RAC2], 120034160 [RAC2], 120042789 [RAC3], 120044712 [RAC3], 120045718 [RAC3]).
- 120030096 [RAC1] group inhibits iqgap1.
- acp1 activates ctnnb1 by dephosphorylation.
- 120028099 [PTPRM]/120051029 [PTPRM] activates ctnnb1 and ctnnd1/120048086 [CTNND1]/120062288 [CTNND1] by dephosphorylation.
- 120024733 [CDH1]/120046244 [CDH1] binds 120024733 [CDH1]/120046244 [CDH1] and ctnnb1.
- 120022434 [CSNK2A] group (120022434 [CSNK2A], 120039607 [CSNK2A], 120024986 [CSNK2A], 120042804 [CSNK2A], 120026463 [CSNK2A], zgc:86598, 120036657 [CSNK2A], 120065426 [CSNK2A], 120066185 [CSNK2A], 120053832 [CSNK2A], 120022128 [CSNK2B], 120039604 [CSNK2B], 120027329 [CSNK2B], 120036652 [CSNK2B]) activates ctnnb1 by phosphorylation.
- 120063372 [RHOA] group (120063372 [RHOA], 120065029 [RHOA], 120059011 [RHOA], 120065359 [RHOA], 120059302 [RHOA], 120059445 [RHOA], 120061242 [RHOA], 120061269 [RHOA]) activates 120041380 [ACTB_G1] group.
- 120041301 [PTPRB]/120066338 [PTPRB]/120054150 [PTPRB] activates ctnnb1 by dephosphorylation.
- 120051885 [PTPRF]/120055014 [PTPRF]/120055420 [PTPRF] activates ctnnb1 by dephosphorylation.
- 120031560 [PTPN1]/120059244 [PTPN1]/120061131 [PTPN1] activates ctnnb1 by dephosphorylation.
- 120048592 [PTPN6]/120048714 [PTPN6] activates ctnnd1/120048086 [CTNND1]/120062288 [CTNND1] by dephosphorylation.
- 120052370 [PTPRJ]/120066575 [PTPRJ] activates ctnnd1/120048086 [CTNND1]/120062288 [CTNND1] by dephosphorylation.
- ctnnd1/120048086 [CTNND1]/120062288 [CTNND1] inhibits 120063372 [RHOA] group.
- tcf7 group (tcf7, lef1, 120056778 [TCF7], 120020954 [TCF7L1], 120021019 [TCF7L1], 120026317 [TCF7L1], 120063242 [TCF7L1], 120046309 [TCF7L2], 120029841 [TCF7L2], 120034764 [LEF1]) binds ctnnb1.
- igf1ra/120053452 [IGF1R] inhibits ctnnb1 by phosphorylation.
- ctnnb1 activates ctnnb1.
- 120024733 [CDH1]/120046244 [CDH1] dissociates from 120024733 [CDH1]/120046244 [CDH1] and ctnnb1.
- iqgap1 inhibits ctnnb1.
- src group inhibits ctnnb1 by phosphorylation.
- 120027831 [YES1]/120051153 [YES1] inhibits ctnnd1/120048086 [CTNND1]/120062288 [CTNND1] by phosphorylation.
- 120027831 [YES1]/120051153 [YES1] activates 120019668 [FYN]/120024183 [FYN] and fer/120044955 [FER] by phosphorylation.
- fer/120044955 [FER] inhibits ctnnb1 and ctnnd1/120048086 [CTNND1]/120062288 [CTNND1] by phosphorylation.
- 120019668 [FYN]/120024183 [FYN] inhibits ctnnb1 and ctnnd1/120048086 [CTNND1]/120062288 [CTNND1] by phosphorylation.
- ctnna1/120035090 [CTNNA]/120052780 [CTNNA] dissociates from ctnnb1 and 120041380 [ACTB_G1] group.
- ctnna1/120035090 [CTNNA]/120052780 [CTNNA] binds tjp1a group and 120019714 [AF6]/120024176 [AF6]/120060078 [AF6].
- 120041380 [ACTB_G1] group binds 120019714 [AF6]/120024176 [AF6]/120060078 [AF6].
- 120024937 [CDH5]/120046202 [CDH5] binds 120024937 [CDH5]/120046202 [CDH5].
- 120024937 [CDH5]/120046202 [CDH5] binds ctnnb1.
- met/120041135 [MET] inhibits ctnnd1/120048086 [CTNND1]/120062288 [CTNND1] and ctnnb1 by phosphorylation.
- erbb2 group (erbb2, 120020248 [EGFR], 120028154 [EGFR], 120055996 [EGFR], 120051015 [EGFR]) inhibits ctnnd1/120048086 [CTNND1]/120062288 [CTNND1] and ctnnb1 by phosphorylation.
- erbb2 group acts indirectly on 120042809 [ERK] group (120042809 [ERK], 120033084 [ERK], 120037194 [ERK], 120052722 [ERK]).
- 120042809 [ERK] group acts indirectly on 120020050 [SNAI2]/120055588 [SNAI2].
- fgfr1b group (fgfr1b, fgfr1a, 120025797 [FGFR1], 120066669 [FGFR1]) acts indirectly on snai1a/snai1b/120024954 [SNAI1].
- tgfbr2l group (tgfbr2l, tgfbr1b, 120022652 [TGFBR2], 120027347 [TGFBR2], 120063757 [TGFBR2], 120020326 [TGFBR1], 120028096 [TGFBR1], 120055556 [TGFBR1]) acts indirectly on snai1a/snai1b/120024954 [SNAI1] and the complex of smad4b group (smad4b, 120022602 [SMAD4], 120048474 [SMAD4], 120031528 [SMAD4], 120025700 [SMAD4], 120045007 [SMAD4], 120027415 [SMAD4]) + smad3a/120038266 [SMAD3].
- heg1/120064208 [HEG] binds 120022569 [KRIT1]/120027365 [KRIT1].
- 120022569 [KRIT1]/120027365 [KRIT1] binds 120058606 [RAP1A] group (120058606 [RAP1A], 120065036 [RAP1A], 120059240 [RAP1A], 120061134 [RAP1A], 120050139 [RAP1B]).
- 120058606 [RAP1A] group binds the complex of rasip1/120030853 [RASIP1] + radil2b/120034245 [RADIL]/120040056 [RADIL].
- arhgap29a group (arhgap29a, 120020685 [ARHGAP29], 120039821 [ARHGAP29], 120050903 [ARHGAP29]) binds rasip1/120030853 [RASIP1].
- arhgap29a group inhibits 120063372 [RHOA] group.
- rasip1/120030853 [RASIP1] binds the complex of rasip1/120030853 [RASIP1] + radil2b/120034245 [RADIL]/120040056 [RADIL].
- 120063372 [RHOA] group activates rock2a group (rock2a, 120020258 [ROCK1], 120055988 [ROCK1], 120023102 [ROCK2], 120019239 [ROCK2], 120024155 [ROCK2]).
- rock2a group activates myl10 group (myl10, 120021445 [MYL2], 120025564 [MYL5], 120062793 [MYL7], 120055469 [MYL7], 120064176 [MYL9], 120065397 [MYL9], 120044335 [MYL10], 120027963 [MYL12], 120051148 [MYL12], 120040487 [MYLPF], 120034559 [MYLPF], 120045550 [MYLPF]) by phosphorylation.
- 120039033 [SMURF] group (120039033 [SMURF], 120032501 [SMURF], 120034150 [SMURF], 120065829 [SMURF]) inhibits 120063372 [RHOA] group by ubiquitination.
- 120019658 [MAP3K7] group (120019658 [MAP3K7], 120023627 [MAP3K7], 120024287 [MAP3K7], 120059771 [MAP3K7]) activates nlk2 group (nlk2, 120018106 [NLK], 120033006 [NLK], 120052706 [NLK]) by phosphorylation.

[Genes]
- 120041559: nectin-1-like [K06081]
- nectin1a (120042604): nectin cell adhesion molecule 1a [K06081]
- 120030757: poliovirus receptor-like [K06531]
- si:ch73-22o12.1 (120048493): poliovirus receptor isoform X1 [K06531]
- 120022450: poliovirus receptor-like isoform X1 [K06531]
- 120026916: poliovirus receptor-like isoform X1 [K06531]
- 120018206: nectin-3-like protein [K06592]
- 120043703: nectin-3-like protein [K06592]
- 120028880: nectin-3-like protein [K06592]
- 120057499: nectin-3-like protein [K06592]
- 120020638: nectin-4-like [K06593]
- 120030242: nectin-4-like [K06593]
- 120049675: nectin-4-like [K06593]
- 120056063: nectin-4-like isoform X1 [K06593]
- 120020398: partitioning defective 3 homolog isoform X1 [K04237]
- 120028005: partitioning defective 3 homolog isoform X1 [K04237]
- 120055864: partitioning defective 3 homolog [K04237]
- 120026609: proto-oncogene tyrosine-protein kinase Src-like [K05704; EC 2.7.10.2]
- 120064659: proto-oncogene tyrosine-protein kinase Src-like [K05704; EC 2.7.10.2]
- 120059156: proto-oncogene tyrosine-protein kinase Src [K05704; EC 2.7.10.2]
- src (120060656): proto-oncogene tyrosine-protein kinase Src [K05704; EC 2.7.10.2]
- farp2 (120055100): FERM, ARHGEF and pleckstrin domain-containing protein 2 isoform X1 [K06082]
- 120022191: cell division control protein 42 homolog [K04393]
- 120048613: cell division control protein 42 homolog [K04393]
- 120048723: cell division control protein 42 homolog [K04393]
- 120027141: cell division control protein 42 homolog [K04393]
- 120065151: cell division control protein 42 homolog [K04393]
- 120059210: cell division control protein 42 homolog [K04393]
- 120060785: cell division control protein 42 homolog [K04393]
- 120061169: cell division control protein 42 homolog isoform X1 [K04393]
- 120030096: ras-related C3 botulinum toxin substrate 1 [K04392]
- 120040646: ras-related C3 botulinum toxin substrate 1-like isoform X1 [K04392]
- 120040650: ras-related C3 botulinum toxin substrate 1-like isoform X1 [K04392]
- 120046821: ras-related C3 botulinum toxin substrate 1 [K04392]
- 120032580: ras-related C3 botulinum toxin substrate 2-like [K07860]
- 120044645: ras-related C3 botulinum toxin substrate 2 isoform X1 [K07860]
- 120034160: ras-related C3 botulinum toxin substrate 2 isoform X1 [K07860]
- rac3b (120030095): ras-related C3 botulinum toxin substrate 3b isoform X1 [K07861]
- 120042789: ras-related C3 botulinum toxin substrate 3-like [K07861]
- 120044712: ras-related C3 botulinum toxin substrate 3-like [K07861]
- 120045718: ras-related C3 botulinum toxin substrate 3-like isoform X1 [K07861]
- 120031749: neural Wiskott-Aldrich syndrome protein-like isoform X1 [K23612]
- 120049898: neural Wiskott-Aldrich syndrome protein-like isoform X1 [K23612]
- 120052380: neural Wiskott-Aldrich syndrome protein-like isoform X1 [K23612]
- 120066626: neural Wiskott-Aldrich syndrome protein-like [K23612]
- 120058873: wiskott-Aldrich syndrome protein-like isoform X1 [K05747]
- 120061160: wiskott-Aldrich syndrome protein homolog [K05747]
- iqgap1 (120048448): ras GTPase-activating-like protein IQGAP1 [K16848]
- 120030042: brain-specific angiogenesis inhibitor 1-associated protein 2-like [K05627]
- 120030940: brain-specific angiogenesis inhibitor 1-associated protein 2-like [K05627]
- 120043715: brain-specific angiogenesis inhibitor 1-associated protein 2-like isoform X1 [K05627]
- 120045975: brain-specific angiogenesis inhibitor 1-associated protein 2-like [K05627]
- 120047266: brain-specific angiogenesis inhibitor 1-associated protein 2-like [K05627]
- 120060841: brain-specific angiogenesis inhibitor 1-associated protein 2-like [K05627]
- 120060842: brain-specific angiogenesis inhibitor 1-associated protein 2-like [K05627]
- 120019331: wiskott-Aldrich syndrome protein family member 1-like [K05753]
- wasf1 (120024477): wiskott-Aldrich syndrome protein family member 1 [K05753]
- 120022535: wiskott-Aldrich syndrome protein family member 2-like [K05748]
- 120026949: wiskott-Aldrich syndrome protein family member 2-like [K05748]
- 120021099: wiskott-Aldrich syndrome protein family member 3-like [K06083]
- 120021885: wiskott-Aldrich syndrome protein family member 3-like [K06083]
- 120041400: wiskott-Aldrich syndrome protein family member 3-like [K06083]
- wasf3b (120027953): wiskott-Aldrich syndrome protein family member 3b [K06083]
- zgc:109889 (120049822): wiskott-Aldrich syndrome protein family member 3 isoform X1 [K06083]
- 120056646: wiskott-Aldrich syndrome protein family member 3-like [K06083]
- 120050334: wiskott-Aldrich syndrome protein family member 3-like [K06083]
- 120057582: wiskott-Aldrich syndrome protein family member 3-like [K06083]
- 120019714: afadin-like isoform X1 [K05702]
- 120024176: afadin-like isoform X1 [K05702]
- 120060078: afadin-like [K05702]
- 120051542: LIM domain only protein 7-like [K06084]
- 120058170: LIM domain only protein 7-like isoform X1 [K06084]
- 120064476: LIM domain only protein 7-like isoform X1 [K06084]
- ssx2ipa (120020242): synovial sarcoma, X breakpoint 2 interacting protein a isoform X1 [K06085]
- 120056001: afadin- and alpha-actinin-binding protein-like isoform X1 [K06085]
- 120054589: afadin- and alpha-actinin-binding protein-like isoform X1 [K06085]
- 120017386: sorbin and SH3 domain-containing protein 1-like [K06086]
- 120046464: sorbin and SH3 domain-containing protein 1-like isoform X1 [K06086]
- 120018314: alpha-actinin-4-like isoform X1 [K05699]
- 120028814: alpha-actinin-4 isoform X1 [K05699]
- actn1 (120059730): alpha-actinin-1 [K05699]
- 120030070: vinculin-like [K05700]
- 120045574: vinculin-like isoform X1 [K05700]
- 120046740: vinculin [K05700]
- 120025359: tight junction protein ZO-1-like isoform X1 [K05701]
- tjp1a (120046404): tight junction protein ZO-1 isoform X1 [K05701]
- tjp1b (120051673): tight junction protein ZO-1 [K05701]
- 120065974: tight junction protein ZO-1-like [K05701]
- 120024733: B-cadherin-like isoform X1 [K05689]
- 120046244: B-cadherin-like [K05689]
- 120048086: catenin delta-1-like [K05690]
- ctnnd1 (120042355): catenin delta-1 isoform X1 [K05690]
- 120062288: catenin delta-1-like isoform X1 [K05690]
- ctnnb1 (120031679): catenin beta-1 [K02105]
- 120035090: catenin alpha-2 isoform X1 [K05691]
- ctnna1 (120062570): catenin alpha-1 isoform X1 [K05691]
- 120052780: catenin alpha-2-like isoform X1 [K05691]
- 120041380: actin, non-muscle 6.2 isoform X1 [K05692]
- 120043634: actin, cytoplasmic 1 [K05692]
- 120038727: actin, cytoplasmic 1-like [K05692]
- 120042723: actin, non-muscle 6.2 isoform X1 [K05692]
- 120063372: transforming protein RhoA-like [K04513]
- 120065029: rho-related GTP-binding protein RhoA-D [K04513]
- 120059011: rho-related GTP-binding protein RhoA-A-like [K04513]
- 120065359: transforming protein RhoA-like [K04513]
- 120059302: rho-related GTP-binding protein RhoA-C-like [K04513]
- 120059445: rho-related GTP-binding protein RhoA-B [K04513]
- 120061242: rho-related GTP-binding protein RhoA-C [K04513]
- 120061269: rho-related GTP-binding protein RhoA-B-like [K04513]
- acp1 (120019057): low molecular weight phosphotyrosine protein phosphatase isoform X1 [K14394; EC 3.1.3.2, 3.1.3.48]
- 120028099: receptor-type tyrosine-protein phosphatase mu-like isoform X1 [K05693; EC 3.1.3.48]
- 120051029: receptor-type tyrosine-protein phosphatase mu-like isoform X1 [K05693; EC 3.1.3.48]
- 120041301: receptor-type tyrosine-protein phosphatase beta-like [K05694; EC 3.1.3.48]
- 120066338: receptor-type tyrosine-protein phosphatase beta-like isoform X1 [K05694; EC 3.1.3.48]
- 120054150: receptor-type tyrosine-protein phosphatase beta-like isoform X1 [K05694; EC 3.1.3.48]
- 120051885: receptor-type tyrosine-protein phosphatase F [K05695; EC 3.1.3.48]
- 120055014: receptor-type tyrosine-protein phosphatase F-like isoform X1 [K05695; EC 3.1.3.48]
- 120055420: receptor-type tyrosine-protein phosphatase F-like [K05695; EC 3.1.3.48]
- 120031560: tyrosine-protein phosphatase non-receptor type 2-like isoform X1 [K05696; EC 3.1.3.48]
- 120059244: tyrosine-protein phosphatase non-receptor type 1-like isoform X1 [K05696; EC 3.1.3.48]
- 120061131: tyrosine-protein phosphatase non-receptor type 1-like [K05696; EC 3.1.3.48]
- 120048592: tyrosine-protein phosphatase non-receptor type 6-like isoform X1 [K05697; EC 3.1.3.48]
- 120048714: tyrosine-protein phosphatase non-receptor type 6-like isoform X1 [K05697; EC 3.1.3.48]
- 120052370: receptor-type tyrosine-protein phosphatase eta-like [K05698; EC 3.1.3.48]
- 120066575: receptor-type tyrosine-protein phosphatase eta-like [K05698; EC 3.1.3.48]
- 120022434: casein kinase II subunit alpha-like isoform X1 [K03097; EC 2.7.11.1]
- 120039607: casein kinase II subunit alpha-like [K03097; EC 2.7.11.1]
- 120024986: casein kinase II subunit alpha'-like isoform X1 [K03097; EC 2.7.11.1]
- 120042804: casein kinase II subunit alpha'-like isoform X1 [K03097; EC 2.7.11.1]
- 120026463: casein kinase II subunit alpha-like [K03097; EC 2.7.11.1]
- zgc:86598 (120026983): STKc_CK2_alpha domain-containing protein isoform X1 [K03097; EC 2.7.11.1]
- 120036657: casein kinase II subunit alpha-like [K03097; EC 2.7.11.1]
- 120065426: casein kinase II subunit alpha-like [K03097; EC 2.7.11.1]
- 120066185: casein kinase II subunit alpha'-like isoform X1 [K03097; EC 2.7.11.1]
- 120053832: casein kinase II subunit alpha' isoform X1 [K03097; EC 2.7.11.1]
- 120022128: casein kinase II subunit beta [K03115]
- 120039604: casein kinase II subunit beta-like [K03115]
- 120027329: casein kinase II subunit beta [K03115]
- 120036652: casein kinase II subunit beta-like [K03115]
- tcf7 (120044389): transcription factor 7 [K02620]
- 120056778: transcription factor 7-like 2 [K02620]
- 120020954: transcription factor 7-like 1-B isoform X1 [K04490]
- 120021019: transcription factor 7-like 1-B isoform X1 [K04490]
- 120026317: transcription factor 7-like 1-B isoform X1 [K04490]
- 120063242: transcription factor 7-like 1-B isoform X1 [K04490]
- 120046309: transcription factor 7-like 2 isoform X1 [K04491]
- 120029841: transcription factor 7-like 2 isoform X1 [K04491]
- 120034764: lymphoid enhancer-binding factor 1-like [K04492]
- lef1 (120035026): lymphoid enhancer-binding factor 1 [K04492]
- igf1ra (120065838): insulin-like growth factor 1a receptor [K05087; EC 2.7.10.1]
- 120053452: insulin-like growth factor 1 receptor [K05087; EC 2.7.10.1]
- 120020095: insulin receptor-like [K04527; EC 2.7.10.1]
- 120056144: insulin receptor-like isoform X1 [K04527; EC 2.7.10.1]
- 120052701: insulin receptor-like [K04527; EC 2.7.10.1]
- insrb (120055081): insulin receptor b isoform X1 [K04527; EC 2.7.10.1]
- 120041135: hepatocyte growth factor receptor-like [K05099; EC 2.7.10.1]
- met (120054155): hepatocyte growth factor receptor [K05099; EC 2.7.10.1]
- 120020248: epidermal growth factor receptor-like isoform X1 [K04361; EC 2.7.10.1]
- 120028154: melanoma receptor tyrosine-protein kinase-like [K04361; EC 2.7.10.1]
- 120055996: epidermal growth factor receptor-like [K04361; EC 2.7.10.1]
- 120051015: melanoma receptor tyrosine-protein kinase-like [K04361; EC 2.7.10.1]
- erbb2 (120046383): receptor tyrosine-protein kinase erbB-2 [K05083; EC 2.7.10.1]
- fgfr1b (120021867): fibroblast growth factor receptor 1b [K04362; EC 2.7.10.1]
- 120025797: fibroblast growth factor receptor 1-A-like [K04362; EC 2.7.10.1]
- fgfr1a (120063215): fibroblast growth factor receptor 1-A [K04362; EC 2.7.10.1]
- 120066669: LOW QUALITY PROTEIN: fibroblast growth factor receptor 1-A-like [K04362; EC 2.7.10.1]
- fer (120026308): tyrosine-protein kinase Fer isoform X1 [K08889; EC 2.7.10.2]
- 120044955: tyrosine-protein kinase Fer-like [K08889; EC 2.7.10.2]
- 120019668: tyrosine-protein kinase Fyn [K05703; EC 2.7.10.2]
- 120024183: tyrosine-protein kinase Fyn-like [K05703; EC 2.7.10.2]
- 120027831: tyrosine-protein kinase Yes-like [K05705; EC 2.7.10.2]
- 120051153: tyrosine-protein kinase yes [K05705; EC 2.7.10.2]
- 120042809: mitogen-activated protein kinase 1-like [K04371; EC 2.7.11.24]
- 120033084: mitogen-activated protein kinase 1-like [K04371; EC 2.7.11.24]
- 120037194: mitogen-activated protein kinase 1-like [K04371; EC 2.7.11.24]
- 120052722: mitogen-activated protein kinase 1-like [K04371; EC 2.7.11.24]
- 120020050: zinc finger protein SNAI2 [K05706]
- 120055588: zinc finger protein SNAI2-like [K05706]
- 120024954: protein snail homolog Sna-like [K05707]
- snai1a (120065695): snail family zinc finger 1a [K05707]
- snai1b (120060784): snail family zinc finger 1b [K05707]
- 120020326: TGF-beta receptor type-1-like [K04674; EC 2.7.11.30]
- 120028096: TGF-beta receptor type-1-like [K04674; EC 2.7.11.30]
- tgfbr1b (120051069): TGF-beta receptor type-1b isoform X1 [K04674; EC 2.7.11.30]
- 120055556: TGF-beta receptor type-1-like [K04674; EC 2.7.11.30]
- 120022652: TGF-beta receptor type-2-like [K04388; EC 2.7.11.30]
- 120027347: TGF-beta receptor type-2-like isoform X1 [K04388; EC 2.7.11.30]
- 120063757: TGF-beta receptor type-2-like [K04388; EC 2.7.11.30]
- tgfbr2l (120057931): TGF-beta receptor type-2 [K04388; EC 2.7.11.30]
- 120038266: mothers against decapentaplegic homolog 3-like [K23605]
- smad3a (120049742): mothers against decapentaplegic homolog 3a [K23605]
- 120022602: mothers against decapentaplegic homolog 4-like isoform X1 [K04501]
- 120048474: mothers against decapentaplegic homolog 4-like isoform X1 [K04501]
- 120031528: mothers against decapentaplegic homolog 4-like [K04501]
- 120025700: mothers against decapentaplegic homolog 4 isoform X1 [K04501]
- smad4b (120043826): LOW QUALITY PROTEIN: mothers against decapentaplegic homolog 4 [K04501]
- 120045007: mothers against decapentaplegic homolog 4-like isoform X1 [K04501]
- 120027415: mothers against decapentaplegic homolog 4-like [K04501]
- crebbpa (120017575): CREB-binding protein isoform X1 [K04498; EC 2.3.1.48]
- 120041333: CREB-binding protein-like isoform X1 [K04498; EC 2.3.1.48]
- 120034140: histone acetyltransferase p300-like [K04498; EC 2.3.1.48]
- 120046778: histone acetyltransferase p300-like isoform X1 [K04498; EC 2.3.1.48]
- 120029569: histone acetyltransferase p300-like [K04498; EC 2.3.1.48]
- 120037607: histone acetyltransferase p300-like [K04498; EC 2.3.1.48]
- 120019658: mitogen-activated protein kinase kinase kinase 7-like isoform X1 [K04427; EC 2.7.11.25]
- 120023627: mitogen-activated protein kinase kinase kinase 7-like [K04427; EC 2.7.11.25]
- 120024287: mitogen-activated protein kinase kinase kinase 7-like isoform X1 [K04427; EC 2.7.11.25]
- 120059771: mitogen-activated protein kinase kinase kinase 7-like [K04427; EC 2.7.11.25]
- 120018106: serine/threonine-protein kinase NLK-like [K04468; EC 2.7.11.24]
- 120033006: serine/threonine-protein kinase NLK2-like [K04468; EC 2.7.11.24]
- nlk2 (120028227): serine/threonine-protein kinase NLK [K04468; EC 2.7.11.24]
- 120052706: serine/threonine-protein kinase NLK2-like [K04468; EC 2.7.11.24]
- 120024937: cadherin-5-like [K06533]
- 120046202: cadherin-5-like [K06533]
- 120064208: protein HEG-like isoform X1 [K24472]
- heg1 (120058357): protein HEG [K24472]
- 120022569: krev interaction trapped protein 1 [K17705]
- 120027365: krev interaction trapped protein 1-like isoform X1 [K17705]
- 120018011: programmed cell death protein 10 [K18269]
- 120033559: programmed cell death protein 10-B-like isoform X1 [K18269]
- 120035936: programmed cell death protein 10-like isoform X1 [K18269]
- 120051360: programmed cell death protein 10-B-like [K18269]
- 120039033: E3 ubiquitin-protein ligase SMURF2-like [K04678; EC 2.3.2.26]
- 120032501: E3 ubiquitin-protein ligase SMURF2-like isoform X1 [K04678; EC 2.3.2.26]
- 120034150: E3 ubiquitin-protein ligase SMURF2 isoform X1 [K04678; EC 2.3.2.26]
- 120065829: E3 ubiquitin-protein ligase SMURF2-like isoform X1 [K04678; EC 2.3.2.26]
- 120058606: ras-related protein Rap-1A-like [K04353]
- 120065036: ras-related protein Rap-1A-like [K04353]
- 120059240: ras-related protein Rap-1A-like [K04353]
- 120061134: ras-related protein O-Krev isoform X1 [K04353]
- 120050139: ras-related protein Rap-1b [K07836]
- 120030853: ras-interacting protein 1-like isoform X1 [K26417]
- rasip1 (120048693): ras-interacting protein 1 [K26417]
- 120034245: ras-associating and dilute domain-containing protein-like isoform X1 [K26418]
- 120040056: ras-associating and dilute domain-containing protein-like [K26418]
- radil2b (120029635): ras-interacting protein 1 [K26418]
- 120020685: rho GTPase-activating protein 29-like isoform X1 [K20644]
- 120039821: rho GTPase-activating protein 29-like [K20644]
- arhgap29a (120028120): rho GTPase-activating protein 29 isoform X1 [K20644]
- 120050903: rho GTPase-activating protein 29-like isoform X1 [K20644]
- 120020258: rho-associated protein kinase 1-like isoform X1 [K04514; EC 2.7.11.39]
- 120055988: rho-associated protein kinase 1-like isoform X1 [K04514; EC 2.7.11.39]
- 120023102: rho-associated protein kinase 2-like isoform X1 [K17388; EC 2.7.11.39]
- 120019239: rho-associated protein kinase 2-like [K17388; EC 2.7.11.39]
- 120024155: rho-associated protein kinase 2-like isoform X1 [K17388; EC 2.7.11.39]
- rock2a (120060381): rho-associated protein kinase 2 isoform X1 [K17388; EC 2.7.11.39]
- 120021445: myosin regulatory light chain 2, ventricular/cardiac muscle isoform [K10351]
- 120025564: LOW QUALITY PROTEIN: myosin light chain 5-like [K12753]
- 120062793: myosin regulatory light chain 2, atrial isoform-like [K12754]
- 120055469: myosin regulatory light chain 2, atrial isoform-like [K12754]
- 120064176: myosin regulatory light polypeptide 9 [K12755]
- 120065397: myosin regulatory light polypeptide 9 [K12755]
- 120044335: myosin regulatory light chain 2, ventricular/cardiac muscle isoform-like [K12756]
- myl10 (120056508): myosin regulatory light chain 10 [K12756]
- 120027963: myosin regulatory light polypeptide 9-like [K12757]
- 120051148: myosin regulatory light polypeptide 9 [K12757]
- 120040487: myosin regulatory light chain 2, skeletal muscle isoform type 2-like [K12758]
- 120034559: myosin regulatory light chain 2, skeletal muscle isoform type 2-like [K12758]
- 120045550: myosin regulatory light chain 2, skeletal muscle isoform-like [K12758]

The pathway described above: Adherens junction - Salvelinus namaycush (lake trout)
KEGG pathway snh04520
Class: Cellular Processes > Cellular community - eukaryotes

Cell-cell adherens junctions (AJs), the most common type of intercellular adhesions, are important for maintaining tissue architecture and cell polarity and can limit cell movement and proliferation. At AJs, E-cadherin serves as an essential cell adhesion molecules (CAMs). The cytoplasmic tail binds beta-catenin, which in turn binds alpha-catenin. Alpha-catenin is associated with F-actin bundles directly and indirectly. The integrity of the cadherin-catenin complex is negatively regulated by phosphorylation of beta-catenin by receptor tyrosine kinases (RTKs) and cytoplasmic tyrosine kinases (Fer, Fyn, Yes, and Src), which leads to dissociation of the cadherin-catenin complex. Integrity of this complex is positively regulated by beta -catenin phosphorylation by casein kinase II, and dephosphorylation by protein tyrosine phosphatases. Changes in the phosphorylation state of beta-catenin affect cell-cell adhesion, cell migration and the level of signaling beta-catenin. Wnt signaling acts as a positive regulator of beta-catenin by inhibiting beta-catenin degradation, which stabilizes beta-catenin, and causes its accumulation. Cadherin may acts as a negative regulator of signaling beta-catenin as it binds beta-catenin at the cell surface and thereby sequesters it from the nucleus. Nectins also function as CAMs at AJs, but are more highly concentrated at AJs than E-cadherin. Nectins transduce signals through Cdc42 and Rac, which reorganize the actin cytoskeleton, regulate the formation of AJs, and strengthen cell-cell adhesion.

[Related pathways]
- MAPK signaling pathway; Cytokine-cytokine receptor interaction; Wnt signaling pathway; TGF-beta signaling pathway; Tight junction; Regulation of actin cytoskeleton
